MapMan bin: Phytohormone action > brassinosteroid > perception and signal transduction > scaffold protein (TTL)
Species: Elaeis guineensis
Database: MapMan bin assignment (PLAZA 5.0)
Identifier: 11.3.2.5
Parent bin: Phytohormone action > brassinosteroid > perception and signal transduction

Genes assigned to this bin (3):
- p5.00_sc00001_p0284
- p5.00_sc00018_p0110
- p5.00_sc00126_p0012
